# Protein translocation > nucleus > nuclear pore complex (NPC) > central subcomplex > nucleoporin (NUP62)

Organism: Oryza sativa Japonica Group
Source: MapMan bin assignment (MapMan store resource 541)

Genes assigned to this bin (1):
- LOC4324750 (nuclear pore complex protein NUP62)

Identifier: 23.5.1.6.2
Parent bin: Protein translocation > nucleus > nuclear pore complex (NPC) > central subcomplex
